Protein biosynthesis > organelle machinery > mitochondrial ribosome > small ribosomal subunit proteome > component mtRPS6
Schrenkiella parvula, MapMan bin assignment (PLAZA 5.0)

Identifier: 17.7.1.2.5
Parent bin: Protein biosynthesis > organelle machinery > mitochondrial ribosome > small ribosomal subunit proteome

Genes assigned to this bin (1):
- Sp3g16800
